Protein modification > glycosylation > N-linked glycosylation > dolichol-phosphate-linked oligosaccharide precursor assembly > flippase (RFT1)
Fragaria vesca, MapMan bin assignment (PLAZA 5.0)

Identifier: 18.1.1.4.12
Parent bin: Protein modification > glycosylation > N-linked glycosylation > dolichol-phosphate-linked oligosaccharide precursor assembly

Genes assigned to this bin (2):
- FvH4_1g27600
- FvH4_3g41750
